A KEGG organism pathway
Organism: Propioniciclava soli (Prokaryotes > Bacteria > Actinomycetota > Propioniciclava)
Derived from the reference map by orthology, which does not show that the pathway is active here.
Only part of this genome's gene assignments is listed here.

[Reaction sequence 1 (genes listed for only part of it)]
1. CO2 + D-Ribulose 1,5-bisphosphate => 3-Phospho-D-glycerate. Reaction R00024.
2. 3-Phospho-D-glycerate => 3-Phospho-D-glyceroyl phosphate. Reaction R01512.
3. 3-Phospho-D-glyceroyl phosphate => D-Glyceraldehyde 3-phosphate. D-Glyceraldehyde 3-phosphate + Orthophosphate + NAD+ <=> 3-Phospho-D-glyceroyl phosphate + NADH + H+ (R01061, EC 1.2.1.12). Catalysed by glyceraldehyde 3-phosphate dehydrogenase (phosphorylating): gap (PCC79_12090).
4. D-Glyceraldehyde 3-phosphate <=> Glycerone phosphate (R01015, EC 5.3.1.1). Catalysed by triosephosphate isomerase (TIM): tpiA (PCC79_12080).
5. D-Glyceraldehyde 3-phosphate + Glycerone phosphate => D-Fructose 1,6-bisphosphate. D-Fructose 1,6-bisphosphate <=> Glycerone phosphate + D-Glyceraldehyde 3-phosphate (R01068, EC 4.1.2.13). Catalysed by fructose-bisphosphate aldolase, class II: fbaA (PCC79_13850).
6. D-Fructose 1,6-bisphosphate => D-Fructose 6-phosphate. Reaction R00762.
7. D-Fructose 6-phosphate + D-Glyceraldehyde 3-phosphate <=> D-Erythrose 4-phosphate + D-Xylulose 5-phosphate (R01067, EC 2.2.1.1). Catalysed by transketolase: tkt (PCC79_13060).
8. D-Erythrose 4-phosphate + Glycerone phosphate => Sedoheptulose 1,7-bisphosphate. Sedoheptulose 1,7-bisphosphate <=> Glycerone phosphate + D-Erythrose 4-phosphate (R01829, EC 4.1.2.13). Catalysed by fructose-bisphosphate aldolase, class II: fbaA.
9. From the product of step 7: D-Erythrose 4-phosphate + D-Fructose 6-phosphate => Sedoheptulose 7-phosphate + D-Glyceraldehyde 3-phosphate. Sedoheptulose 7-phosphate + D-Glyceraldehyde 3-phosphate <=> D-Erythrose 4-phosphate + D-Fructose 6-phosphate (R08575, EC 2.2.1.2). Catalysed by transaldolase: tal (PCC79_13025).
10. From the product of step 8: Sedoheptulose 1,7-bisphosphate => Sedoheptulose 7-phosphate. Reaction R01845.
11. Sedoheptulose 7-phosphate + D-Glyceraldehyde 3-phosphate <=> D-Ribose 5-phosphate + D-Xylulose 5-phosphate (R01641, EC 2.2.1.1). Catalysed by transketolase: tkt.
12. D-Ribose 5-phosphate => D-Ribulose 5-phosphate. Reaction R01056.
13. From the product of step 11: D-Xylulose 5-phosphate => D-Ribulose 5-phosphate. D-Ribulose 5-phosphate <=> D-Xylulose 5-phosphate (R01529, EC 5.1.3.1). Catalysed by ribulose-phosphate 3-epimerase: rpe (PCC79_08820).
14. D-Ribulose 5-phosphate => D-Ribulose 1,5-bisphosphate. Reaction R01523.

[Further reactions]
  Pyruvate => Phosphoenolpyruvate. ATP + Pyruvate + Orthophosphate <=> AMP + Phosphoenolpyruvate + Diphosphate (R00206, EC 2.7.9.1). Catalysed by pyruvate, orthophosphate dikinase: ppdK (PCC79_03375).

The pathway described above: Carbon fixation in photosynthetic organisms - Propioniciclava soli
KEGG pathway psoi00710
Class: Metabolism > Energy metabolism
